EMBL GEMs Thermodesulfovibrio yellowstonii DSM 11347: Nitrogen metabolism
Organism: Thermodesulfovibrio yellowstonii DSM 11347
4 reactions and 3 genes.
The model file names no subsystems; reactions are grouped by the subsystem or pathway that their identifiers have in BiGG, VMH, KEGG or MetaCyc, so a group may be only a fragment of its pathway.

1. Nitrous oxide reductase (nadh) (N2OR), EC 1.7.99.6
   H+ + Nitrous oxide + NADH → H2O + NAD+ + Nitrogen  (cytosol)
   Genes: YP_002248041.1

2. Nitrate reductase (Cytochrome c) periplasmic (NO3R3pp)
   4 H+ [cytosol] + Nitrate [cytosol] + 2 Ferrocytochrome C [cytosol] → H2O [cytosol] + Nitrite [cytosol] + 2 H+ [periplasm] + 2 Ferricytochrome c [cytosol]

3. Nitrite Reductase (Menaquinole-8, periplasm) (NTRIR4pp)
   3 Menaquinol 8 [cytosol] + 2 H+ [periplasm] + Nitrite [periplasm] → 3 Menaquinone 8 [cytosol] + 2 H2O [periplasm] + Ammonium [periplasm]
   Genes: YP_002248042.1 and YP_002248043.1

4. Nitrite reductase (cytochrome) periplasmic (NTRIRfcpp)
   8 H+ + Nitrite + 6 Periplasmic cytochromes c type - reduced → 2 H2O + Ammonium + 6 Periplasmic cytochromes c type oxidized  (periplasm)
   Genes: YP_002248043.1

Genes: YP_002248041.1, YP_002248042.1, YP_002248043.1